MapMan bin: Solute transport > carrier-mediated transport > MFS superfamily > OCT family > nicotinate transporter (NiaP)
Species: Lotus japonicus
Database: MapMan bin assignment (PLAZA 5.0)
Identifier: 24.2.2.3.1
Parent bin: Solute transport > carrier-mediated transport > MFS superfamily > OCT family

Genes assigned to this bin (1):
- Lj3g0014468
